External stimuli response > symbiont > solute transport > phosphate transporter (PT4)
Saccharum spontaneum, MapMan bin assignment (PLAZA 5.0)

Identifier: 26.10.4.2
Parent bin: External stimuli response > symbiont > solute transport

Genes assigned to this bin (2):
- Sspon.03G0009950-2B
- Sspon.03G0009950-3C
